Fructose and mannose metabolism - Fusobacterium nucleatum subsp. nucleatum ATCC 25586
KEGG pathway fnu00051
Organism: Fusobacterium nucleatum subsp. nucleatum ATCC 25586 (Prokaryotes > Bacteria > Fusobacteriota > Fusobacterium)
The steps and any description are KEGG's general ones. This genome's genes are matched to them by orthology.
Class: Metabolism > Carbohydrate metabolism

Reactions
  D-Fructose 6-phosphate => D-Fructose 1,6-bisphosphate. ATP + D-Fructose 6-phosphate <=> ADP + D-Fructose 1,6-bisphosphate (R00756, EC 2.7.1.11). Catalysed by 6-phosphofructokinase 1: FN0410.
  D-Fructose 1,6-bisphosphate => D-Fructose 6-phosphate. D-Fructose 1,6-bisphosphate + H2O <=> D-Fructose 6-phosphate + Orthophosphate (R00762, EC 3.1.3.11). Catalysed by fructose-1,6-bisphosphatase II: FN1159; fructose-1,6-bisphosphatase III: FN0798.
  D-Fructose 1,6-bisphosphate <=> D-Glyceraldehyde 3-phosphate. D-Fructose 1,6-bisphosphate <=> Glycerone phosphate + D-Glyceraldehyde 3-phosphate (R01068, EC 4.1.2.13). Catalysed by fructose-bisphosphate aldolase, class I: FN0322.
  D-Glyceraldehyde 3-phosphate <=> Glycerone phosphate (R01015, EC 5.3.1.1). Catalysed by triosephosphate isomerase (TIM): FN1366.
  D-Fructose 1-phosphate <=> Glycerone phosphate + D-Glyceraldehyde (R02568, EC 4.1.2.13). Catalysed by fructose-bisphosphate aldolase, class I: FN0322.
  D-Fructose 1-phosphate => D-Fructose 1,6-bisphosphate. ATP + D-Fructose 1-phosphate <=> ADP + D-Fructose 1,6-bisphosphate (R13203, EC 2.7.1.56). Catalysed by 1-phosphofructokinase: FN1440.
  D-Fructose => D-Fructose 1-phosphate. Protein N(pi)-phospho-L-histidine + D-Fructose <=> Protein histidine + D-Fructose 1-phosphate (R03232, EC 2.7.1.202). Catalysed by fructose PTS system EIIA component: PTS system (FN1491), PTS system (FN1441).
  L-Fuculose 1-phosphate => (S)-Lactaldehyde + Glycerone phosphate. L-Fuculose 1-phosphate <=> Glycerone phosphate + (S)-Lactaldehyde (R02262, EC 4.1.2.17). Catalysed by L-fuculose-phosphate aldolase: FN1417.
  D-Allose 6-phosphate <=> D-Allulose 6-phosphate (R09030, EC 5.3.1.6). Catalysed by ribose 5-phosphate isomerase B: FN1874.
